Organism: Marinithermus hydrothermalis DSM 14884, genome GCF_000195335.1 (Deinococcota); 2 of 3 orthologous groups of one pathway present.

- ThrB, Homoserine kinase (COG0083; EC 2.7.1.39): MARKY_RS02495 (WP_013703292.1, 291 aa)
  L-homoserine + ATP = O-phospho-L-homoserine + ADP + H(+)
- ThrC, Threonine synthase (COG0498; EC 4.2.3.1): MARKY_RS07515 (WP_013704277.1, 351 aa)
  O-phospho-L-homoserine + H2O = L-threonine + phosphate
Not found in this genome: SrkA (COG2334)

Pathway or system: Threonine biosynthesis.
